# Aminoacyl-tRNA biosynthesis - Pandoraea vervacti
KEGG pathway pve00970
Organism: Pandoraea vervacti (Prokaryotes > Bacteria > Betaproteobacteria > Pandoraea)
Derived from the reference map by orthology, which does not show that the pathway is active here.
Class: Genetic Information Processing > Translation

## Reactions
L-Tyrosine => L-Tyrosyl-tRNA(Tyr). ATP + L-Tyrosine + tRNA(Tyr) <=> AMP + Diphosphate + L-Tyrosyl-tRNA(Tyr) (R02918, EC 6.1.1.1). Catalysed by tyrosyl-tRNA synthetase: UC34_04520.
L-Alanine => L-Alanyl-tRNA. ATP + L-Alanine + tRNA(Ala) <=> AMP + Diphosphate + L-Alanyl-tRNA (R03038, EC 6.1.1.7). Catalysed by alanyl-tRNA synthetase: UC34_16105.
L-Arginine => L-Arginyl-tRNA(Arg). ATP + L-Arginine + tRNA(Arg) <=> AMP + Diphosphate + L-Arginyl-tRNA(Arg) (R03646, EC 6.1.1.19). Catalysed by arginyl-tRNA synthetase: UC34_02280.
L-Asparaginyl-tRNA(Asn) => L-Aspartyl-tRNA(Asn). L-Asparaginyl-tRNA(Asn) + L-Glutamate + Orthophosphate + ADP <=> L-Aspartyl-tRNA(Asn) + L-Glutamine + ATP + H2O (R04212, EC 6.3.5.6). Catalysed by aspartyl-tRNA(Asn)/glutamyl-tRNA(Gln) amidotransferase subunit A: UC34_01145, UC34_16860; aspartyl-tRNA(Asn)/glutamyl-tRNA(Gln) amidotransferase subunit B: gatB (UC34_01155); aspartyl-tRNA(Asn)/glutamyl-tRNA(Gln) amidotransferase subunit C: UC34_01140.
L-Cysteine => L-Cysteinyl-tRNA(Cys). ATP + L-Cysteine + tRNA(Cys) <=> AMP + Diphosphate + L-Cysteinyl-tRNA(Cys) (R03650, EC 6.1.1.16). Catalysed by cysteinyl-tRNA synthetase: UC34_09565.
L-Glutamine => Glutaminyl-tRNA. ATP + L-Glutamine + tRNA(Gln) <=> AMP + Diphosphate + Glutaminyl-tRNA (R03652, EC 6.1.1.18). Catalysed by glutaminyl-tRNA synthetase: UC34_08660.
Glutaminyl-tRNA => L-Glutamyl-tRNA(Gln). Glutaminyl-tRNA + L-Glutamate + Orthophosphate + ADP <=> L-Glutamyl-tRNA(Gln) + L-Glutamine + ATP + H2O (R03905, EC 6.3.5.7). Catalysed by aspartyl-tRNA(Asn)/glutamyl-tRNA(Gln) amidotransferase subunit A: UC34_01145, UC34_16860; aspartyl-tRNA(Asn)/glutamyl-tRNA(Gln) amidotransferase subunit B: gatB; aspartyl-tRNA(Asn)/glutamyl-tRNA(Gln) amidotransferase subunit C: UC34_01140.
Glycine => Glycyl-tRNA(Gly). ATP + Glycine + tRNA(Gly) <=> AMP + Diphosphate + Glycyl-tRNA(Gly) (R03654, EC 6.1.1.14). Catalysed by glycyl-tRNA synthetase alpha chain: UC34_21190; glycyl-tRNA synthetase beta chain: UC34_21195.
L-Histidine => L-Histidyl-tRNA(His). ATP + L-Histidine + tRNA(His) <=> AMP + Diphosphate + L-Histidyl-tRNA(His) (R03655, EC 6.1.1.21). Catalysed by histidyl-tRNA synthetase: UC34_09825.
L-Isoleucine => L-Isoleucyl-tRNA(Ile). ATP + L-Isoleucine + tRNA(Ile) <=> AMP + Diphosphate + L-Isoleucyl-tRNA(Ile) (R03656, EC 6.1.1.5). Catalysed by isoleucyl-tRNA synthetase: UC34_19280.
L-Leucine => L-Leucyl-tRNA. ATP + L-Leucine + tRNA(Leu) <=> AMP + Diphosphate + L-Leucyl-tRNA (R03657, EC 6.1.1.4). Catalysed by leucyl-tRNA synthetase: UC34_21330.
L-Lysine => L-Lysyl-tRNA. ATP + L-Lysine + tRNA(Lys) <=> AMP + Diphosphate + L-Lysyl-tRNA (R03658, EC 6.1.1.6). Catalysed by lysyl-tRNA synthetase, class II: UC34_08940.
L-Methionine => L-Methionyl-tRNA. ATP + L-Methionine + tRNA(Met) <=> AMP + Diphosphate + L-Methionyl-tRNA (R03659, EC 6.1.1.10). Catalysed by methionyl-tRNA synthetase: UC34_06560.
L-Methionyl-tRNA + 10-Formyltetrahydrofolate <=> Tetrahydrofolate + N-Formylmethionyl-tRNA (R03940, EC 2.1.2.9). Catalysed by methionyl-tRNA formyltransferase: UC34_00870.
L-Phenylalanine => L-Phenylalanyl-tRNA(Phe). ATP + L-Phenylalanine + tRNA(Phe) <=> AMP + Diphosphate + L-Phenylalanyl-tRNA(Phe) (R03660, EC 6.1.1.20). Catalysed by phenylalanyl-tRNA synthetase alpha chain: UC34_14870; phenylalanyl-tRNA synthetase beta chain: UC34_14865.
L-Proline => L-Prolyl-tRNA(Pro). ATP + L-Proline + tRNA(Pro) <=> AMP + Diphosphate + L-Prolyl-tRNA(Pro) (R03661, EC 6.1.1.15). Catalysed by prolyl-tRNA synthetase: UC34_21595.
L-Serine => L-Seryl-tRNA(Ser). ATP + L-Serine + tRNA(Ser) <=> AMP + Diphosphate + L-Seryl-tRNA(Ser) (R03662, EC 6.1.1.11). Catalysed by seryl-tRNA synthetase: UC34_06755.
L-Threonine => L-Threonyl-tRNA(Thr). ATP + L-Threonine + tRNA(Thr) <=> AMP + Diphosphate + L-Threonyl-tRNA(Thr) (R03663, EC 6.1.1.3). Catalysed by threonyl-tRNA synthetase: UC34_14890.
L-Tryptophan => L-Tryptophanyl-tRNA(Trp). ATP + L-Tryptophan + tRNA(Trp) <=> AMP + Diphosphate + L-Tryptophanyl-tRNA(Trp) (R03664, EC 6.1.1.2). Catalysed by tryptophanyl-tRNA synthetase: UC34_09065, UC34_24350.
L-Valine => L-Valyl-tRNA(Val). ATP + L-Valine + tRNA(Val) <=> AMP + Diphosphate + L-Valyl-tRNA(Val) (R03665, EC 6.1.1.9). Catalysed by valyl-tRNA synthetase: UC34_16060.
L-Aspartate => L-Aspartyl-tRNA(Asp). tRNA(Asp) + L-Aspartate + ATP <=> L-Aspartyl-tRNA(Asp) + Diphosphate + AMP (R05577, EC 6.1.1.12). Catalysed by aspartyl-tRNA synthetase: UC34_04380.
L-Glutamate => L-Glutamyl-tRNA(Glu). tRNA(Glu) + L-Glutamate + ATP <=> L-Glutamyl-tRNA(Glu) + Diphosphate + AMP (R05578, EC 6.1.1.17). Catalysed by glutamyl-tRNA synthetase: UC34_09525.
L-Serine => L-Seryl-tRNA(Sec). ATP + L-Serine + tRNA(Sec) <=> AMP + Diphosphate + L-Seryl-tRNA(Sec) (R08218, EC 6.1.1.11). Catalysed by seryl-tRNA synthetase: UC34_06755.
L-Seryl-tRNA(Sec) => L-Selenocysteinyl-tRNA(Sec). L-Seryl-tRNA(Sec) + Selenophosphoric acid <=> L-Selenocysteinyl-tRNA(Sec) + Orthophosphate (R08219, EC 2.9.1.1). Catalysed by L-seryl-tRNA(Ser) seleniumtransferase: UC34_07965.

## Other genes on the map
UC34_05220: tRNA-Ala [K14218]
UC34_15065: tRNA-Ala [K14218]
UC34_17475: tRNA-Ala [K14218]
UC34_18350: tRNA-Ala [K14218]
UC34_21830: tRNA-Ala [K14218]
UC34_22275: tRNA-Ala [K14218]
UC34_23195: tRNA-Ala [K14218]
UC34_23560: tRNA-Ala [K14218]
UC34_16175: tRNA-Arg [K14219]
UC34_17745: tRNA-Arg [K14219]
UC34_17750: tRNA-Arg [K14219]
UC34_18675: tRNA-Arg [K14219]
UC34_23795: tRNA-Arg [K14219]
UC34_20365: tRNA-Asn [K14220]
UC34_20370: tRNA-Asn [K14220]
UC34_13860: tRNA-Asp [K14221]
UC34_15050: tRNA-Asp [K14221]
UC34_15055: tRNA-Asp [K14221]
UC34_20120: tRNA-Cys [K14222]
UC34_02875: tRNA-Gln [K14223]
UC34_15060: tRNA-Glu [K14224]
UC34_17470: tRNA-Glu [K14224]
UC34_22270: tRNA-Glu [K14224]
UC34_20125: tRNA-Gly [K14225]
UC34_20130: tRNA-Gly [K14225]
UC34_20765: tRNA-Gly [K14225]
UC34_23175: tRNA-Gly [K14225]
UC34_10060: tRNA-His [K14226]
UC34_05215: tRNA-Ile [K14227]
UC34_18355: tRNA-Ile [K14227]
UC34_21835: tRNA-Ile [K14227]
UC34_23200: tRNA-Ile [K14227]
UC34_00255: tRNA-Leu [K14228]
UC34_06125: tRNA-Leu [K14228]
UC34_09145: tRNA-Leu [K14228]
UC34_10445: tRNA-Leu [K14228]
UC34_10465: tRNA-Leu [K14228]
UC34_14190: tRNA-Leu [K14228]
UC34_19960: tRNA-Leu [K14228]
UC34_08235: tRNA-Lys [K14229]
UC34_10255: tRNA-Lys [K14229]
UC34_10260: tRNA-Lys [K14229]
UC34_10265: tRNA-Lys [K14229]
UC34_10025: tRNA-Met [K14230]
UC34_15940: tRNA-Met [K14230]
UC34_18380: tRNA-Met [K14230]
UC34_21005: tRNA-Met [K14230]
UC34_00900: tRNA-Phe [K14231]
UC34_14595: tRNA-Pro [K14232]
UC34_16420: tRNA-Pro [K14232]
UC34_21635: tRNA-Pro [K14232]
UC34_04935: tRNA-Ser [K14233]
UC34_06760: tRNA-Ser [K14233]
UC34_09600: tRNA-Ser [K14233]
UC34_15330: tRNA-Ser [K14233]
UC34_16965: tRNA-Thr [K14234]
UC34_22485: tRNA-Thr [K14234]
UC34_23170: tRNA-Thr [K14234]
UC34_23160: tRNA-Trp [K14235]
UC34_23180: tRNA-Tyr [K14236]
UC34_01885: tRNA-Val [K14237]
UC34_13865: tRNA-Val [K14237]
UC34_14895: tRNA-Val [K14237]
UC34_16645: tRNA-Val [K14237]
UC34_07975: tRNA-Sec [K14238]
